IAA biosynthesis I

Organism: Eucalyptus grandis
Source: Plant Reactome R-EGR-1119486; GO: obsolete indoleacetic acid biosynthetic process via tryptophan (GO:0009848)

Inferred computationally, by protein orthology, from the curated rice pathway; names of forms and residue numbers follow that pathway's proteins.

Part of: Hormone signaling, transport, and metabolism

Steps, following the curated links (steps without a link are placed after those that make their inputs):

(1) Tryptophan aminotransferase
Reaction: 2OG + L-Trp -> L-Glu + indole-3-pyruvate
Takes place in: cytosol
Catalyst: Homologues of Tryptophan aminotransferase (LOC_OS05G07720.1), L-tryptophan:2-oxoglutarate transaminase activity (EC 2.6.1.27)
Where:
  2OG = 2-oxoglutarate(2-)
  L-Trp = L-tryptophan zwitterion
  L-Glu = L-glutamate(1-)
  indole-3-pyruvate = 3-(indol-3-yl)pyruvic acid
  Homologues of Tryptophan aminotransferase (LOC_OS05G07720.1) = any of LOC104417808, LOC104414154
Next: step 2

(2) Indole-3-pyruvate decarboxylase
Reaction: indole-3-pyruvate -> CO2 + indole acetaldehyde
Takes place in: cytosol
Catalyst: Indole-3-pyruvic acid decarboxylase, indolepyruvate decarboxylase activity (EC 4.1.1.74)
Where:
  indole acetaldehyde = indol-3-ylacetaldehyde
  Indole-3-pyruvic acid decarboxylase = any of Homologues of Indole-3-pyruvic acid decarboxylase (LOC_OS07G49250.1), Homologues of tartronate-semialdehyde synthase
  Homologues of Indole-3-pyruvic acid decarboxylase (LOC_OS07G49250.1) = any of EUGRSUZ_L02272, LOC104429238, LOC104422772, LOC104427843, EUGRSUZ_L01139, LOC104422688, LOC104423824, LOC104422950, EUGRSUZ_A00548, LOC104426367, EUGRSUZ_L01137
  Homologues of tartronate-semialdehyde synthase = any of EUGRSUZ_L02272, LOC104429238, LOC104422772, LOC104427843, EUGRSUZ_L01139, LOC104422688, LOC104423824, LOC104422950, EUGRSUZ_A00548, LOC104426367, EUGRSUZ_L01137
Next: step 8

(3) indole-3-pyruvate+O2+NADPH+H+->indole-3-acetate+CO2+NADP++H2O
Reaction: indole-3-pyruvate + O2 + NADPH + H+ -> IAA + CO2 + NADP+ + H2O
Takes place in: cytosol
Where:
  IAA = indole-3-acetic acid

(4) Aromatic-L-amino-acid decarboxylase
Reaction: L-Trp -> CO2 + tryptamine
Takes place in: cytosol
Catalyst: Tryptophan decarboxylase, aromatic-L-amino-acid decarboxylase activity (EC 4.1.1.28)
Where:
  Tryptophan decarboxylase = any of LOC104456668, Homologues of Tryptophan decarboxylase (LOC_OS05G43510.1), Homologues of Tryptophan decarboxylase (LOC_OS07G25590.1)
  Homologues of Tryptophan decarboxylase (LOC_OS05G43510.1) = any of LOC104444552, EUGRSUZ_E02461, EUGRSUZ_E018203, LOC104444870, EUGRSUZ_E02456, EUGRSUZ_E01788
  Homologues of Tryptophan decarboxylase (LOC_OS07G25590.1) = any of LOC104425219, LOC104425218
Next: step 5, step 6
Leads on, in another pathway, to: Strictosidine synthase (in Secologanin and strictosidine biosynthesis)

(5) tryptamine+H2O+O2->ammonia+indole acetaldehyde+H2O2
Reaction: tryptamine + H2O + O2 -> NH3 + indole acetaldehyde + H2O2
Takes place in: cytosol
Catalyst: Homologues of Amine oxidase, primary methylamine oxidase activity (EC 1.4.3.21)
Where:
  Homologues of Amine oxidase = any of LOC104414846, LOC104417377, LOC104417376, LOC104414845
Next: step 8

(6) tryptamine+O2+NADPH->N-hydroxyl-tryptamine+H2O+NADP+
Reaction: tryptamine + O2 + NADPH + H+ -> N-hydroxyl-tryptamine + H2O + NADP+
Takes place in: cytosol
Catalyst: YUCCA like, oxidoreductase activity, acting on paired donors, with incorporation or reduction of molecular oxygen, NAD(P)H as one donor, and incorporation of one atom of oxygen (EC 1.14.13)
Where:
  YUCCA like = any of Homologues of YUCCA like (LOC_OS01G45760.1), Homologues of flavin monooxygenase (LOC_OS01G53200.1)
  Homologues of YUCCA like (LOC_OS01G45760.1) = any of LOC104437076, LOC104437708
  Homologues of flavin monooxygenase (LOC_OS01G53200.1) = any of LOC104437753, LOC104436601

(7) L-tryptophan+NADPH+O2->indole-3-acetaldoxime+CO2+NADP++H2O
Reaction: L-Trp + NADPH + H+ + O2 -> indole-3-acetaldoxime + CO2 + NADP+ + H2O
Takes place in: cytosol
Catalyst: Homologues of Tryptophan monooxygenase (LOC_OS04G08828.1), tryptophan N-monooxygenase activity (EC 1.14.14.156)
Where:
  indole-3-acetaldoxime = indol-3-ylacetaldehyde oxime
  Homologues of Tryptophan monooxygenase (LOC_OS04G08828.1) = any of LOC104417845, LOC104434829, EUGRSUZ_E03811, LOC104417841, LOC104420179, EUGRSUZ_I00272, LOC104420178, LOC104415859, LOC104447352, LOC104417846, LOC104417840, LOC104420177, LOC104447443
Next: step 8

(8) Indole-3-acetaldehyde oxidase
Reaction: indole acetaldehyde + O2 + H2O -> IAA + H2O2
Takes place in: cytosol
Catalyst: LOC104421388, indole-3-acetaldehyde oxidase activity (EC 1.2.3.7)

(9) indole-3-acetonitrile+H2O->ammonia+indole-3-acetate
Reaction: indole-3-acetonitrile + H2O -> NH3 + IAA
Takes place in: cytosol
Catalyst: Homologues of Indole-3-acetonitrile nitrilase (LOC_OS02G42330.1), nitrilase activity (EC 3.5.5.1)
Where:
  Homologues of Indole-3-acetonitrile nitrilase (LOC_OS02G42330.1) = any of LOC104421327, EUGRSUZ_J01565, EUGRSUZ_L02100, LOC104421328, EUGRSUZ_B01705

Participating genes (49): EUGRSUZ_A00548, EUGRSUZ_B01705, EUGRSUZ_E01788, EUGRSUZ_E018203, EUGRSUZ_E02456, EUGRSUZ_E02461, EUGRSUZ_E03811, EUGRSUZ_I00272, EUGRSUZ_J01565, EUGRSUZ_L01137, EUGRSUZ_L01139, EUGRSUZ_L02100, EUGRSUZ_L02272, LOC104414154, LOC104414845, LOC104414846, LOC104415859, LOC104417376, LOC104417377, LOC104417808, LOC104417840, LOC104417841, LOC104417845, LOC104417846, LOC104420177, LOC104420178, LOC104420179, LOC104421327, LOC104421328, LOC104421388, LOC104422688, LOC104422772, LOC104422950, LOC104423824, LOC104425218, LOC104425219, LOC104426367, LOC104427843, LOC104429238, LOC104434829, LOC104436601, LOC104437076, LOC104437708, LOC104437753, LOC104444552, LOC104444870, LOC104447352, LOC104447443, LOC104456668